Organism: Chenopodium quinoa
Source: MapMan bin assignment (PLAZA 5.0)

Genes assigned to this bin (1):
- AUR62005704

MapMan bin: Phytohormone action > abscisic acid > biosynthesis > neoxanthin biosynthesis cofactor (NXD1)
Identifier: 11.1.1.3
Parent bin: Phytohormone action > abscisic acid > biosynthesis
